A KEGG organism pathway
Organism: Natrinema versiforme (Prokaryotes > Archaea > Methanobacteriota > Natrinema)
Derived from the reference map by orthology, which does not show that the pathway is active here.

## Reactions
* Succinate + Quinone => Fumarate + Hydroquinone. Quinone + Succinate <=> Hydroquinone + Fumarate (R02164, EC 1.3.5.1). Catalysed by succinate dehydrogenase flavoprotein subunit: FEJ81_12145; succinate dehydrogenase iron-sulfur subunit: FEJ81_12140; succinate dehydrogenase cytochrome b subunit: sdhC (FEJ81_12130); succinate dehydrogenase membrane anchor subunit: FEJ81_12135.
* Ubiquinone + NADH + H+ => Ubiquinol + NAD+. Ubiquinone + NADH + H+ + 4 H+ <=> Ubiquinol + NAD+ + 4 H+ (R11945, EC 7.1.1.2). Catalysed by NADH-quinone oxidoreductase subunit A: FEJ81_12985; NADH-quinone oxidoreductase subunit B: FEJ81_12980; NADH-quinone oxidoreductase subunit F: FEJ81_17545; NADH-quinone oxidoreductase subunit H: FEJ81_12970, FEJ81_13310; NADH-quinone oxidoreductase subunit I: FEJ81_12965; NADH-quinone oxidoreductase subunit J: FEJ81_12955; NADH-quinone oxidoreductase subunit K: nuoK (FEJ81_12950); NADH-quinone oxidoreductase subunit L: nuoL (FEJ81_12945); NADH-quinone oxidoreductase subunit N: FEJ81_12935; NADH-quinone oxidoreductase subunit C/D: FEJ81_02805, FEJ81_12975.

## Other genes on the map
* FEJ81_07730: NAD(P)/FAD-dependent oxidoreductase [K03885; EC 1.6.5.9]
* FEJ81_13820: NADH dehydrogenase FAD-containing subunit [K03885; EC 1.6.5.9]
* FEJ81_13280: protoheme IX farnesyltransferase [K02257; EC 2.5.1.141]
* FEJ81_04615: hypothetical protein [K02277; EC 7.1.1.9]
* FEJ81_10170: heme-copper oxidase subunit III [K02276; EC 7.1.1.9]
* FEJ81_10195: cytochrome C oxidase subunit I [K02274; EC 7.1.1.9]
* FEJ81_14310: cytochrome-c oxidase [K02274; EC 7.1.1.9]
* FEJ81_16255: b(o/a)3-type cytochrome-c oxidase subunit 1 [K02274; EC 7.1.1.9]
* FEJ81_01580: cytochrome C oxidase subunit I [K15408; EC 7.1.1.9]
* FEJ81_04635: cytochrome C oxidase subunit I [K15408; EC 7.1.1.9]
* FEJ81_19190: cytochrome C oxidase subunit I [K15408; EC 7.1.1.9]
* coxB (FEJ81_04640): cytochrome c oxidase subunit II [K02275; EC 7.1.1.9]
* coxB (FEJ81_10200): cytochrome c oxidase subunit II [K02275; EC 7.1.1.9]
* FEJ81_16250: cytochrome C oxidase subunit II [K02275; EC 7.1.1.9]
* FEJ81_09610: cytochrome oxidase assembly protein [K02259; EC 1.17.99.9]
* FEJ81_03880: cytochrome ubiquinol oxidase subunit I [K00425; EC 7.1.1.7]
* FEJ81_03885: cytochrome d ubiquinol oxidase subunit II [K00426; EC 7.1.1.7]
* FEJ81_01920: ATP synthase subunit A [K02117; EC 7.1.2.2, 7.2.2.1]
* FEJ81_01915: ATP synthase subunit B [K02118]
* FEJ81_01930: V-type ATP synthase subunit C [K02119]
* FEJ81_01890: V-type ATP synthase subunit D [K02120]
* FEJ81_01935: V-type ATP synthase subunit E [K02121]
* FEJ81_01925: V-type ATP synthase subunit F [K02122]
* ahaH (FEJ81_01950): ATP synthase archaeal subunit H [K02107]
* FEJ81_01945: V-type ATP synthase subunit I [K02123]
* FEJ81_01940: hypothetical protein [K02124]
* FEJ81_08465: inorganic diphosphatase [K01507; EC 3.6.1.1]
* ppk1 (FEJ81_06710): polyphosphate kinase 1 [K00937; EC 2.7.4.1]

The pathway described above: Oxidative phosphorylation - Natrinema versiforme
KEGG pathway nvr00190
Class: Metabolism > Energy metabolism

## Modules complete in this genome
* Succinate dehydrogenase, prokaryotes (M00149)
* Cytochrome c oxidase, prokaryotes (M00155)
* V/A-type ATPase, prokaryotes (M00159)
